Target: Tmem74
Organism: Mus musculus (translated from human by orthology)
Evidence: text mining, prediction, high-throughput screens or automatic expansion of pathway diagrams; not curated as such by hand
Identifier: Q8BQU7
Protein name: Transmembrane protein 74

Text-mined or predicted regulation:
- Transcription factors without a cited paper, each regulates transcription of Tmem74: Cebpa, Ctcf, Esr1, Foxa1, Gata2, Gata3, Prdm14, Tal1, Tfap2c, Tp53 [PAZAR, DoRothEA confidence D]